4-amino-4-deoxy-beta-L-arabinose-lipid A biosynthesis in Brenneria goodwinii

Class: Lipopolysaccharide metabolism. Proteins placed by automatic annotation (unreviewed entries).

Other members. Genes: arnT (BN1221_00531c, A0A0G4JQC8)
